Corynebacterium-Pseudopelargi (paromita98/RECONSTRUCTION-OF-GENOME-SCALE-METABOLIC-MODEL): vitamin K-epoxide cycle
Organism: Corynebacterium pseudopelargi
10 reactions and 1 gene.

- H+ + NADH + Menaquinone 7 => NAD + mql7 in the cytosol. quinone reductase (EC 1.6.5.2), encoded by NZ_CP033898_1_1859376_1857973.
- H+ + NADH + Chinone => NAD + Quinol in the cytosol. NADH:quinone oxidoreductase (EC 1.6.5.2), encoded by NZ_CP033898_1_1859376_1857973.
- H+ + NADH + 2-Demethylmenaquinone 8 => NAD + 2-Demethylmenaquinol 8 in the cytosol. quinone reductase (EC 1.6.5.2), encoded by NZ_CP033898_1_1859376_1857973.
- H+ + NADPH + Ubiquinone-8 => NADP + Ubiquinol-8 in the cytosol. quinone reductase (EC 1.6.5.2), encoded by NZ_CP033898_1_1859376_1857973.
- H+ + NADPH + 2-Demethylmenaquinone 8 => NADP + 2-Demethylmenaquinol 8 in the cytosol. quinone reductase (EC 1.6.5.2), encoded by NZ_CP033898_1_1859376_1857973.
- H+ + NADPH + Menaquinone6 => NADP + Menaquinol6 in the cytosol. quinone reductase (EC 1.6.5.2), encoded by NZ_CP033898_1_1859376_1857973.
- H+ + NADPH + 2-demethylmenaquinone-6 => NADP + 2-[(2E,6E,10E,14E,18E)-3,7,11,15,19,23-hexamethyltetracosa-2,6,10,14,18,22-hexaen-1-yl]naphthalene-1,4-diol in the cytosol. quinone reductase (EC 1.6.5.2), encoded by NZ_CP033898_1_1859376_1857973.
- H+ + NADH + 2-demethylmenaquinone-6 => NAD + 2-[(2E,6E,10E,14E,18E)-3,7,11,15,19,23-hexamethyltetracosa-2,6,10,14,18,22-hexaen-1-yl]naphthalene-1,4-diol in the cytosol. quinone reductase (EC 1.6.5.2), encoded by NZ_CP033898_1_1859376_1857973.
- H+ + NADH + Menaquinone6 => NAD + Menaquinol6 in the cytosol. quinone reductase (EC 1.6.5.2), encoded by NZ_CP033898_1_1859376_1857973.
- H+ + NADH + Ubiquinone-8 => NAD + Ubiquinol-8 in the cytosol. quinone reductase (EC 1.6.5.2), encoded by NZ_CP033898_1_1859376_1857973.